Path2Models BMID000000140940: Folate biosynthesis
Organism: Carsonella ruddii (strain PV)
2 reactions.
The model assigns no subsystems; reactions are grouped by the KEGG pathway of their KEGG reaction, so a group may be only a fragment of its pathway. Arrows are two-way because the pipeline did not curate directions.

1. 7,8-dihydropteroate:L-glutamate ligase (ADP-forming) (MNXR32670_i), EC 6.3.2.12, 6.3.2.17
   H(+) + dihydrofolate(2-) + ADP + phosphate ⇌ ATP + L-glutamate + 7,8-dihydropteroate  (intracellular)

2. 5,6,7,8-tetrahydrofolate:NADP+ oxidoreductase (MNXR1561_i), EC 1.5.1.3
   H(+) + dihydrofolate(2-) + NADPH ⇌ NADP(+) + (6S)-5,6,7,8-tetrahydrofolate  (intracellular)